A KEGG organism pathway
Organism: Gordonia otitidis (Prokaryotes > Bacteria > Actinomycetota > Gordonia)
The steps and any description are KEGG's general ones. This genome's genes are matched to them by orthology.

[Reaction sequence 1]
1. Pimeloyl-[acyl-carrier protein] => 8-Amino-7-oxononanoate. Pimeloyl-[acyl-carrier protein] + L-Alanine <=> 8-Amino-7-oxononanoate + Acyl-carrier protein + CO2 (R10124, EC 2.3.1.47). Catalysed by 8-amino-7-oxononanoate synthase: LK459_19625.
2. New starting compound: Pimeloyl-CoA => 8-Amino-7-oxononanoate. Pimeloyl-CoA + L-Alanine <=> 8-Amino-7-oxononanoate + CoA + CO2 (R03210, EC 2.3.1.47). Catalysed by 8-amino-7-oxononanoate synthase: LK459_19625.
3. 8-Amino-7-oxononanoate => 7,8-Diaminononanoate. S-Adenosyl-L-methionine + 8-Amino-7-oxononanoate <=> S-Adenosyl-4-methylthio-2-oxobutanoate + 7,8-Diaminononanoate (R03231, EC 2.6.1.62). Catalysed by adenosylmethionine---8-amino-7-oxononanoate aminotransferase: LK459_19620.
4. 7,8-Diaminononanoate => Dethiobiotin. ATP + 7,8-Diaminononanoate + CO2 <=> ADP + Orthophosphate + Dethiobiotin (R03182, EC 6.3.3.3). Catalysed by dethiobiotin synthetase: bioD (LK459_19630).
5. Dethiobiotin => Biotin. Dethiobiotin + Sulfur donor + 2 S-Adenosyl-L-methionine + 2 e- + 2 H+ <=> Biotin + 2 L-Methionine + 2 5'-Deoxyadenosine (R01078, EC 2.8.1.6). Catalysed by biotin synthase: bioB (LK459_19635).

[Further reactions]
* 3-Ketoglutaryl-[acp] methyl ester => 3-Hydroxyglutaryl-[acp] methyl ester. 3-Ketoglutaryl-[acp] methyl ester + NADPH + H+ <=> 3-Hydroxyglutaryl-[acp] methyl ester + NADP+ (R10116, EC 1.1.1.100). Catalysed by 3-oxoacyl-[acyl-carrier protein] reductase: fabG (LK459_02755), fabG (LK459_03170), LK459_11065, LK459_13635, LK459_15640, LK459_22520.
* 3-Ketopimeloyl-[acp] methyl ester => 3-Hydroxypimeloyl-[acp] methyl ester. 3-Ketopimeloyl-[acp] methyl ester + NADPH + H+ <=> 3-Hydroxypimeloyl-[acp] methyl ester + NADP+ (R10120, EC 1.1.1.100). Catalysed by 3-oxoacyl-[acyl-carrier protein] reductase: fabG, LK459_11065, LK459_13635, LK459_15640, LK459_22520.
* 8-Amino-7-(carboxyamino)nonanoate => Dethiobiotin. 8-Amino-7-(carboxyamino)nonanoate + ATP <=> Dethiobiotin + ADP + Orthophosphate (R12934, EC 6.3.3.3). Catalysed by dethiobiotin synthetase: bioD.
* Biotin => Biotinyl-5'-AMP. ATP + Biotin <=> Diphosphate + Biotinyl-5'-AMP (R01074, EC 6.3.4.15). Catalysed by BirA family transcriptional regulator, biotin operon repressor / biotin---[acetyl-CoA-carboxylase] ligase: LK459_01510.
* Biotinyl-5'-AMP => Holo-[carboxylase]. Biotinyl-5'-AMP + Apo-[carboxylase] <=> AMP + Holo-[carboxylase] (R05145, EC 6.3.4.15). Catalysed by BirA family transcriptional regulator, biotin operon repressor / biotin---[acetyl-CoA-carboxylase] ligase: LK459_01510.

Name of this pathway: Biotin metabolism - Gordonia otitidis
KEGG pathway goi00780
Class: Metabolism > Metabolism of cofactors and vitamins

[Modules complete in this genome]
* Biotin biosynthesis, pimeloyl-ACP/CoA => biotin (M00123)
